Organism: Escherichia coli (strain B / BL21-DE3)
Category: Metabolic
Propagated by homology from PW000825

## Compounds and other labels in the diagram
ABC Transporter; aldehydo-D-allose 6-phosphate; D-allopyranose; D-allulose 6-phosphate; transcriptional regulator; β-D-fructofuranose 6-phosphate

## Summary
D-allose can be used as source of carbon for E.coli. D-allose is imported into E.coli by D-allose ABC transporter without phosphorylation. Allose-6-phosphate isomerase and allulose-6-phosphate 3-epimerase catalyze the remaining reactions resulting in D-allulose 6 phosphate and Beta-D-fructofuranose 6-phosphate respectively. Once Beta D fructofuranose 6-phosphate is synthesized, it can be used in the glycolysis and pyruvatedehydrogenase pathway.

Pathway: D-Allulose Degradation (PW412647)